One subsystem of EMBL GEMs Pseudothermotoga hypogea DSM 11164 NBRC 106472, a genome-scale metabolic model of Pseudothermotoga hypogea DSM 11164 NBRC 106472: 55 reactions and 68 genes.
The model file names no subsystems; reactions are grouped by the subsystem or pathway that their identifiers have in BiGG, VMH, KEGG or MetaCyc, so a group may be only a fragment of its pathway.

reaction | equation | compartment | EC | gene rule | PMID
4 aminobenzoate extracellular to cytosol | 4-Aminobenzoate [extracellular space] <-> 4-Aminobenzoate [cytosol] | several | - | - | -
L-alanine transport via ABC system | ATP [cytosol] + H2O [cytosol] + L-Alanine [extracellular space] -> ADP [cytosol] + L-Alanine [cytosol] + H+ [cytosol] + Phosphate [cytosol] | several | - | WP_031502702.1 and WP_031502703.1 and WP_031502706.1 and WP_031502709.1 and WP_096325193.1 | -
L-arabinose transport via ABC system | ATP [cytosol] + H2O [cytosol] + L-Arabinose [extracellular space] -> ADP [cytosol] + L-Arabinose [cytosol] + H+ [cytosol] + Phosphate [cytosol] | several | 3.6.3.17 | WP_031502443.1 and WP_031505001.1 and WP_081708927.1 | -
L aspartate reversible transport via proton symport | L-Aspartate [extracellular space] + H+ [extracellular space] <-> L-Aspartate [cytosol] + H+ [cytosol] | several | - | WP_031504991.1 | -
Calcium efflux  via ABC system | ATP [cytosol] + Calcium [cytosol] + H2O [cytosol] -> ADP [cytosol] + H+ [cytosol] + Phosphate [cytosol] + Calcium [extracellular space] | several | 3.6.3, 3.6.3.8 | WP_031504839.1 | -
Cadmium transport out via ABC system | ATP [cytosol] + Cadmium [cytosol] + H2O [cytosol] -> ADP [cytosol] + H+ [cytosol] + Phosphate [cytosol] + Cadmium [extracellular space] | several | 3.6.3.46 | WP_051368791.1 | -
Cellobiose transport via ATP transporter | ATP [cytosol] + H2O [cytosol] + Cellobiose [extracellular space] -> ADP [cytosol] + H+ [cytosol] + Phosphate [cytosol] + Cellobiose [cytosol] | several | - | WP_031502628.1 and WP_031502629.1 and WP_031502631.1 and WP_031502633.1 and WP_031502634.1 | -
D-alanine transport via proton symport | D-Alanine [extracellular space] + H+ [extracellular space] <-> D-Alanine [cytosol] + H+ [cytosol] | several | - | - | -
Dodecanoate transport via proton symport | Dodecanoate (n-C12:0) [periplasm] + H+ [periplasm] -> Dodecanoate (n-C12:0) [cytosol] + H+ [cytosol] | several | - | - | -
Iron (II) transport via ABC system | ATP [cytosol] + H2O [cytosol] + Fe2+ [extracellular space] -> ADP [cytosol] + Fe2+ [cytosol] + H+ [cytosol] + Phosphate [cytosol] | several | - | WP_031503272.1 | -
Iron (III) transport via ABC system | ATP [cytosol] + H2O [cytosol] + Fe3+ [extracellular space] -> ADP [cytosol] + Fe3+ [cytosol] + H+ [cytosol] + Phosphate [cytosol] | several | 3.6.3.30 | WP_031503566.1 and WP_031503568.1 and WP_031503570.1 | -
D-galactose transport via ABC system | ATP [cytosol] + H2O [cytosol] + D-Galactose [extracellular space] -> ADP [cytosol] + D-Galactose [cytosol] + H+ [cytosol] + Phosphate [cytosol] | several | 3.6.3.17 | WP_031504423.1 and WP_031504427.1 and WP_038059756.1 | -
D-glucose transport via ABC system | ATP [cytosol] + H2O [cytosol] + D-Glucose [extracellular space] -> ADP [cytosol] + D-Glucose [cytosol] + H+ [cytosol] + Phosphate [cytosol] | several | 3.6.3.17 | (WP_031504423.1 and WP_031504427.1 and WP_038059756.1) or (WP_031504983.1 and WP_038059848.1 and WP_051368764.1) | -
D-gluconate transport via proton symport, reversible | D-Gluconate [extracellular space] + H+ [extracellular space] <-> D-Gluconate [cytosol] + H+ [cytosol] | several | - | - | -
L-glutamine transport via ABC system | ATP [cytosol] + H2O [cytosol] + L-Glutamine [extracellular space] -> ADP [cytosol] + L-Glutamine [cytosol] + H+ [cytosol] + Phosphate [cytosol] | several | 3.6.3.21 | WP_031502435.1 and WP_031502437.1 and WP_038059584.1 | -
Glucan transport via ATP transporter | ATP [cytosol] + H2O [cytosol] + Beta-1,3/1,4-glucan (Barley, n=6, Glc beta1->3,4 Glc) [extracellular space] -> ADP [cytosol] + H+ [cytosol] + Phosphate [cytosol] + Beta-1,3/1,4-glucan (Barley, n=6, Glc beta1->3,4 Glc) [cytosol] | several | - | - | -
Glucan transport via ATP transporter | ATP [cytosol] + H2O [cytosol] + Beta-1,3/1,4-glucan (Barley, n=4, Glc beta1->3,4 Glc) [extracellular space] -> ADP [cytosol] + H+ [cytosol] + Phosphate [cytosol] + Beta-1,3/1,4-glucan (Barley, n=4, Glc beta1->3,4 Glc) [cytosol] | several | - | - | -
L glutamate transport via proton symport  reversible | L-Glutamate [extracellular space] + H+ [extracellular space] <-> L-Glutamate [cytosol] + H+ [cytosol] | several | - | WP_031504991.1 | -
Na+/glutamate symport | L-Glutamate [extracellular space] + Sodium [extracellular space] -> L-Glutamate [cytosol] + Sodium [cytosol] | several | - | WP_031504991.1 | -
Sn-Glycerol 3-phosphate transport via ABC system | ATP [cytosol] + H2O [cytosol] + Glycerol 3-phosphate [extracellular space] -> ADP [cytosol] + Glycerol 3-phosphate [cytosol] + H+ [cytosol] + Phosphate [cytosol] | several | 3.6.3.20 | WP_031504915.1 and WP_031504917.1 and WP_031504919.1 | -
Bicarbonate transport via ABC | ATP [cytosol] + H2O [cytosol] + Bicarbonate [extracellular space] -> ADP [cytosol] + H+ [cytosol] + Bicarbonate [cytosol] + Phosphate [cytosol] | several | - | WP_031502928.1 and WP_031502929.1 and WP_031502932.1 | -
Hexadecanoate transport via proton symport | H+ [periplasm] + Hexadecanoate (n-C16:0) [periplasm] -> H+ [cytosol] + Hexadecanoate (n-C16:0) [cytosol] | several | - | - | -
Ydroxyphenylacetate transport in via proton symporter | H+ [extracellular space] + 4-Hydroxyphenylacetate [extracellular space] <-> H+ [cytosol] + 4-Hydroxyphenylacetate [cytosol] | several | - | - | -
L-isoleucine transport via ABC system | ATP [cytosol] + H2O [cytosol] + L-Isoleucine [extracellular space] -> ADP [cytosol] + H+ [cytosol] + L-Isoleucine [cytosol] + Phosphate [cytosol] | several | - | WP_031502702.1 and WP_031502703.1 and WP_031502706.1 and WP_031502709.1 and WP_096325193.1 | -
Inositol transport in via ABC transport | ATP [cytosol] + H2O [cytosol] + Myo-Inositol [extracellular space] -> ADP [cytosol] + H+ [cytosol] + Myo-Inositol [cytosol] + Phosphate [cytosol] | several | - | WP_031504582.1 and WP_031504584.1 and WP_031504585.1 and WP_031505483.1 | -
Inositol transport in via proton symport | H+ [extracellular space] + Myo-Inositol [extracellular space] <-> H+ [cytosol] + Myo-Inositol [cytosol] | several | - | - | -
Potassium transport via uniport (facilitated diffusion) | Potassium [extracellular space] -> Potassium [cytosol] | several | - | WP_031505275.1 and WP_031505276.1 | -
L-leucine transport via ABC system | ATP [cytosol] + H2O [cytosol] + L-Leucine [extracellular space] -> ADP [cytosol] + H+ [cytosol] + L-Leucine [cytosol] + Phosphate [cytosol] | several | - | WP_031502702.1 and WP_031502703.1 and WP_031502706.1 and WP_031502709.1 and WP_096325193.1 | -
Laminoribiose transport via ABC-transporter | ATP [cytosol] + H2O [cytosol] + Laminaribiose [extracellular space] -> ADP [cytosol] + H+ [cytosol] + Phosphate [cytosol] + Laminaribiose [cytosol] | several | - | (WP_031504423.1 and WP_031504427.1 and WP_038059756.1) or (WP_031502628.1 and WP_031502629.1 and WP_031502631.1 and WP_031502633.1 and WP_031502634.1) | -
Malate HNa lactate antiporter | L-Lactate [cytosol] + Sodium [cytosol] + 2 H+ [extracellular space] + L-Malate [extracellular space] -> 2 H+ [cytosol] + L-Malate [cytosol] + L-Lactate [extracellular space] + Sodium [extracellular space] | several | - | WP_038059826.1 | -
Maltose transport via ABC system | ATP [cytosol] + H2O [cytosol] + Maltose [extracellular space] -> ADP [cytosol] + H+ [cytosol] + Maltose [cytosol] + Phosphate [cytosol] | several | 3.6.3.19 | (WP_031504423.1 and WP_031504427.1 and WP_038059756.1) or (WP_031504983.1 and WP_038059848.1 and WP_051368764.1) | -
MALTHPabc | ATP [cytosol] + H2O [cytosol] + Maltoheptaose [extracellular space] -> ADP [cytosol] + H+ [cytosol] + Maltoheptaose [cytosol] + Phosphate [cytosol] | several | - | WP_031504983.1 and WP_038059848.1 and WP_051368764.1 | -
Maltotriose transport via ABC system | ATP [cytosol] + H2O [cytosol] + Maltotriose [extracellular space] -> ADP [cytosol] + H+ [cytosol] + Maltotriose [cytosol] + Phosphate [cytosol] | several | 3.6.3 | WP_031504423.1 and WP_031504427.1 and WP_038059756.1 | -
Melibiose transport via ABC system (import) | ATP [cytosol] + H2O [cytosol] + Melibiose [extracellular space] -> ADP [cytosol] + H+ [cytosol] + Melibiose [cytosol] + Phosphate [cytosol] | several | - | WP_031504423.1 and WP_031504427.1 and WP_038059756.1 | -
Magnesium transport in/out via permease (no H+) | Magnesium [extracellular space] -> Magnesium [cytosol] | several | - | WP_031503727.1 | -
Octadecanoate transport via proton symport | H+ [periplasm] + Octadecanoate (n-C18:0) [periplasm] -> H+ [cytosol] + Octadecanoate (n-C18:0) [cytosol] | several | - | - | -
Octadecenoate transport via proton symport | H+ [periplasm] + Octadecenoate (n-C18:1) [periplasm] -> H+ [cytosol] + Octadecenoate (n-C18:1) [cytosol] | several | - | - | -
Pdima translocase | Phthiocerol dimycocerosate A (Mtb) [cytosol] -> Phthiocerol dimycocerosate A (Mtb) [extracellular space] | several | - | - | -
L phenylalanine reversible transport via proton symport | H+ [extracellular space] + L-Phenylalanine [extracellular space] <-> H+ [cytosol] + L-Phenylalanine [cytosol] | several | - | - | -
Phosphate transport via ABC system | ATP [cytosol] + H2O [cytosol] + Phosphate [extracellular space] -> ADP [cytosol] + H+ [cytosol] + 2 Phosphate [cytosol] | several | 3.6.3.27 | WP_031505331.1 and WP_031505332.1 and WP_031505336.1 and WP_064462379.1 | -
Inorganic diphosphatase (sodium translocation) | H2O [cytosol] + Sodium [cytosol] + Diphosphate [cytosol] -> H+ [cytosol] + 2 Phosphate [cytosol] + Sodium [extracellular space] | several | - | WP_031504035.1 | -
O Phospho L serine transport in via proton symport | H+ [extracellular space] + O-Phospho-L-serine [extracellular space] <-> H+ [cytosol] + O-Phospho-L-serine [cytosol] | several | - | - | -
D-ribose transport via ABC system | ATP [cytosol] + H2O [cytosol] + D-Ribose [extracellular space] -> ADP [cytosol] + H+ [cytosol] + Phosphate [cytosol] + D-Ribose [cytosol] | several | 3.6.3.17 | WP_031504983.1 and WP_038059848.1 and WP_051368764.1 | -
Riboflavin transport in via proton symport | H+ [extracellular space] + Riboflavin [extracellular space] -> H+ [cytosol] + Riboflavin [cytosol] | several | - | - | -
Ferredoxin:NAD oxidoreductase ( 2 protons traslocation) | 3 H+ [cytosol] + NAD+ [cytosol] + Ferredoxin (reduced form 4:2) [cytosol] -> NADH [cytosol] + 2 H+ [extracellular space] + Ferredoxin (oxidized form 4:2) [cytosol] | several | - | WP_031504495.1 and WP_031504496.1 and WP_031504498.1 and WP_031504502.1 and WP_031504503.1 and WP_031504765.1 | -
Sulfate transport in via proton symport | H+ [extracellular space] + Sulfate [extracellular space] -> H+ [cytosol] + Sulfate [cytosol] | several | - | WP_031505378.1 | -
Sulfur diffusion | Sulfur [extracellular space] <-> Sulfur [cytosol] | several | - | none (spontaneous) | -
Trehalose  transport via ABC system | ATP [cytosol] + H2O [cytosol] + Trehalose [extracellular space] -> ADP [cytosol] + H+ [cytosol] + Phosphate [cytosol] + Trehalose [cytosol] | several | - | WP_031504983.1 and WP_038059848.1 and WP_051368764.1 | -
Tetradecanoate transport via proton symport | H+ [periplasm] + Tetradecanoate (n-C14:0) [periplasm] -> H+ [cytosol] + Tetradecanoate (n-C14:0) [cytosol] | several | - | - | -
L-valine transport via ABC system | ATP [cytosol] + H2O [cytosol] + L-Valine [extracellular space] -> ADP [cytosol] + H+ [cytosol] + Phosphate [cytosol] + L-Valine [cytosol] | several | - | WP_031502702.1 and WP_031502703.1 and WP_031502706.1 and WP_031502709.1 and WP_096325193.1 | -
Xylotriose ABC transport | ATP [cytosol] + H2O [cytosol] + Xylotriose [extracellular space] -> ADP [cytosol] + H+ [cytosol] + Phosphate [cytosol] + Xylotriose [cytosol] | several | - | WP_031505018.1 and WP_031505019.1 and WP_031505021.1 and WP_081708937.1 and WP_096325190.1 | -
D-xylose transport via ABC system | ATP [cytosol] + H2O [cytosol] + D-Xylose [extracellular space] -> ADP [cytosol] + H+ [cytosol] + Phosphate [cytosol] + D-Xylose [cytosol] | several | - | (WP_031504533.1 and WP_031504535.1 and WP_051368960.1) or (WP_031504983.1 and WP_038059848.1 and WP_051368764.1) or (WP_031505018.1 and WP_031505019.1 and WP_031505021.1 and WP_081708937.1 and WP_096325190.1) or (WP_031505028.1 and WP_031505029.1 and WP_031505030.1 and WP_031505031.1 and WP_031505032.1) | -
Oligo-xylan ABC transport | ATP [cytosol] + H2O [cytosol] + Xylan (4 backbone units, 1 glcur side chain) [extracellular space] -> ADP [cytosol] + H+ [cytosol] + Phosphate [cytosol] + Xylan (4 backbone units, 1 glcur side chain) [cytosol] | several | - | (WP_031505018.1 and WP_031505019.1 and WP_031505021.1 and WP_081708937.1 and WP_096325190.1) or (WP_031505028.1 and WP_031505029.1 and WP_031505030.1 and WP_031505031.1 and WP_031505032.1) | -
Xylobiose ABC transport | ATP [cytosol] + H2O [cytosol] + Xylobiose [extracellular space] -> ADP [cytosol] + H+ [cytosol] + Phosphate [cytosol] + Xylobiose [cytosol] | several | - | WP_031505018.1 and WP_031505019.1 and WP_031505021.1 and WP_081708937.1 and WP_096325190.1 | -
Zinc transport via ABC system | ATP [cytosol] + H2O [cytosol] + Zinc [extracellular space] -> ADP [cytosol] + H+ [cytosol] + Phosphate [cytosol] + Zinc [cytosol] | several | 3.6.3.5 | - | -

Genes: WP_031502702.1, WP_031502703.1, WP_031502706.1, WP_031502709.1, WP_096325193.1, WP_031502443.1, WP_031505001.1, WP_081708927.1, WP_031504991.1, WP_031504839.1, WP_051368791.1, WP_031502628.1, WP_031502629.1, WP_031502631.1, WP_031502633.1, WP_031502634.1, WP_031503272.1, WP_031503566.1, WP_031503568.1, WP_031503570.1, WP_031504423.1, WP_031504427.1, WP_038059756.1, WP_031504983.1, WP_038059848.1, WP_051368764.1, WP_031502435.1, WP_031502437.1, WP_038059584.1, WP_031504915.1, WP_031504917.1, WP_031504919.1, WP_031502928.1, WP_031502929.1, WP_031502932.1, WP_031504582.1, WP_031504584.1, WP_031504585.1, WP_031505483.1, WP_031505275.1, WP_031505276.1, WP_038059826.1, WP_031503727.1, WP_031505331.1, WP_031505332.1, WP_031505336.1, WP_064462379.1, WP_031504035.1, WP_031504495.1, WP_031504496.1, WP_031504498.1, WP_031504502.1, WP_031504503.1, WP_031504765.1, WP_031505378.1, WP_031505018.1, WP_031505019.1, WP_031505021.1, WP_081708937.1, WP_096325190.1, WP_031504533.1, WP_031504535.1, WP_051368960.1, WP_031505028.1, WP_031505029.1, WP_031505030.1, WP_031505031.1, WP_031505032.1

Subsystem: Transport